EMBL GEMs Desulfotomaculum copahuensis LMa1: Lysine metabolism
Organism: Desulfotomaculum copahuensis LMa1
5 reactions and 3 genes.
The model file names no subsystems; reactions are grouped by the subsystem or pathway that their identifiers have in BiGG, VMH, KEGG or MetaCyc, so a group may be only a fragment of its pathway.

- L-Lysine + O2 -> CO2 + H+ + H2O + 5-Aminopentanamide in the cytosol. Lysine oxygenase (EC 1.13.12.2), no gene assigned.
- H2O + 5-Aminopentanamide -> 5-Aminopentanoate + Ammonia in the cytosol. APENTAMAH (EC 3.5.1.30), encoded by WP_066666857.1.
- 2-Oxoglutarate + 5-Aminopentanoate <-> L-Glutamate + 5-Oxopentanoate in the cytosol. 5-aminopentanoate:2-oxoglutarate aminotransferase (EC 2.6.1.48), no gene assigned.
- H2O + NAD+ + 5-Oxopentanoate -> 2 H+ + NADH + Glutarate in the cytosol. Glutarate-semialdehyde:NAD+ oxidoreductase (EC 1.2.1.20), encoded by WP_066670216.1.
- ATP + CoA + Glutarate -> ADP + Phosphate + Glutaryl-CoA in the cytosol. Glutaryl-CoA synthetase (EC 6.2.1.6), encoded by WP_066668680.1.

Genes: WP_066666857.1, WP_066668680.1, WP_066670216.1